Organism: Selaginella moellendorffii
Source: MapMan bin assignment (PLAZA 5.0)

Genes assigned to this bin (2):
- SMO181G0021
- SMO259G0031

MapMan bin: Nucleotide metabolism > pyrimidines > de novo biosynthesis > UMP synthase
Identifier: 6.2.1.5
Parent bin: Nucleotide metabolism > pyrimidines > de novo biosynthesis
